Hydrogen sulfide biosynthesis in Rugamonas fusca

Class: Sulfur metabolism. Proteins placed by automatic annotation (unreviewed entries).

Sub-pathway: sulfite from sulfate
Step 2 of 3: adenylyl-sulfate kinase (EC 2.7.1.25). Genes: cysC (H3H36_04095, A0A7W2EEX5), cysC (H3H36_25035, A0A7W2I9Q0)
  adenosine 5'-phosphosulfate + ATP = 3'-phosphoadenylyl sulfate + ADP + H(+) [RHEA:24152]
